Pyruvate metabolism - Castellaniella defragrans
KEGG pathway cdn00620
Organism: Castellaniella defragrans (Prokaryotes > Bacteria > Betaproteobacteria > Castellaniella)
Derived from the reference map by orthology, which does not show that the pathway is active here.
Class: Metabolism > Carbohydrate metabolism

Pyruvate oxidation, pyruvate => acetyl-CoA (module M00307, complete in this genome)
(1) Pyruvate + Thiamin diphosphate => 2-(alpha-Hydroxyethyl)thiamine diphosphate. Pyruvate + Thiamin diphosphate <=> 2-(alpha-Hydroxyethyl)thiamine diphosphate + CO2 (R00014, EC 1.2.4.1). Catalysed by pyruvate dehydrogenase E1 component: BN940_09831.
(2) 2-(alpha-Hydroxyethyl)thiamine diphosphate + Enzyme N6-(lipoyl)lysine <=> [Dihydrolipoyllysine-residue acetyltransferase] S-acetyldihydrolipoyllysine + Thiamin diphosphate (R03270, EC 1.2.4.1). Catalysed by pyruvate dehydrogenase E1 component: BN940_09831.
(3) [Dihydrolipoyllysine-residue acetyltransferase] S-acetyldihydrolipoyllysine <=> Acetyl-CoA + Enzyme N6-(dihydrolipoyl)lysine. Acetyl-CoA + Enzyme N6-(dihydrolipoyl)lysine <=> CoA + [Dihydrolipoyllysine-residue acetyltransferase] S-acetyldihydrolipoyllysine (R02569, EC 2.3.1.12). Catalysed by pyruvate dehydrogenase E2 component (dihydrolipoyllysine-residue acetyltransferase): BN940_06746, BN940_09176, BN940_09841.
  Alternative to steps 1-3: Pyruvate => Acetyl-CoA. Pyruvate + CoA + NAD+ <=> Acetyl-CoA + CO2 + NADH + H+ (R00209, EC 1.2.1.104). Catalysed by pyruvate dehydrogenase E1 component: BN940_09831; dihydrolipoyl dehydrogenase: BN940_06751, BN940_09801, BN940_09846, BN940_11031, BN940_13091; pyruvate dehydrogenase E2 component (dihydrolipoyllysine-residue acetyltransferase): BN940_06746, BN940_09176, BN940_09841.
(4) Enzyme N6-(dihydrolipoyl)lysine <=> Enzyme N6-(lipoyl)lysine. Enzyme N6-(dihydrolipoyl)lysine + NAD+ <=> Enzyme N6-(lipoyl)lysine + NADH + H+ (R07618, EC 1.8.1.4). Catalysed by dihydrolipoyl dehydrogenase: BN940_06751, BN940_09801, BN940_09846, BN940_11031, BN940_13091.

Phosphate acetyltransferase-acetate kinase pathway, acetyl-CoA => acetate (module M00579, complete in this genome)
(1) Acetyl-CoA <=> Acetyl phosphate. Acetyl-CoA + Orthophosphate <=> CoA + Acetyl phosphate (R00230, EC 2.3.1.8). Catalysed by phosphate acetyltransferase: BN940_12871.
(2) Acetyl phosphate <=> Acetate. ATP + Acetate <=> ADP + Acetyl phosphate (R00315, EC 2.7.2.1). Catalysed by acetate kinase: BN940_12876.

CAM (Crassulacean acid metabolism), dark (module M00168, complete in this genome)
(1) Phosphoenolpyruvate + CO2 => Oxaloacetate. Orthophosphate + Oxaloacetate <=> H2O + Phosphoenolpyruvate + CO2 (R00345, EC 4.1.1.31). Catalysed by phosphoenolpyruvate carboxylase: BN940_03926.
(2) Oxaloacetate <=> (S)-Malate. (S)-Malate + NAD+ <=> Oxaloacetate + NADH + H+ (R00342, EC 1.1.1.37). Catalysed by malate dehydrogenase: BN940_13146.

Further reactions
  (S)-Malate <=> Pyruvate + CO2. (S)-Malate + NADP+ <=> Pyruvate + CO2 + NADPH + H+ (R00216, EC 1.1.1.40). Catalysed by malate dehydrogenase (oxaloacetate-decarboxylating)(NADP+): BN940_13106, BN940_15321.
  Pyruvate <=> Phosphoenolpyruvate. ATP + Pyruvate + H2O <=> AMP + Phosphoenolpyruvate + Orthophosphate (R00199, EC 2.7.9.2). Catalysed by pyruvate, water dikinase: BN940_09966.
  Phosphoenolpyruvate => Pyruvate. ATP + Pyruvate <=> ADP + Phosphoenolpyruvate (R00200, EC 2.7.1.40). Catalysed by pyruvate kinase: BN940_01071, BN940_12231.
  Acetyl phosphate => Acetate. Acetyl phosphate + H2O <=> Acetate + Orthophosphate (R00317, EC 3.6.1.7). Catalysed by acylphosphatase: BN940_10101.
  Acetate <=> Acetyl-CoA. ATP + Acetate + CoA <=> ADP + Acetyl-CoA + Orthophosphate (R00229, EC 6.2.1.13). Catalysed by acetate---CoA ligase (ADP-forming): BN940_18126.
  Acetate <=> Acetyl adenylate. ATP + Acetate <=> Diphosphate + Acetyl adenylate (R00316, EC 6.2.1.1). Catalysed by acetyl-CoA synthetase: BN940_04501, BN940_05571.
  Acetyl adenylate <=> Acetyl-CoA. Acetyl adenylate + CoA <=> AMP + Acetyl-CoA (R00236, EC 6.2.1.1). Catalysed by acetyl-CoA synthetase: BN940_04501, BN940_05571.
  Acetyl-CoA => Acetoacetyl-CoA. 2 Acetyl-CoA <=> CoA + Acetoacetyl-CoA (R00238, EC 2.3.1.9). Catalysed by acetyl-CoA C-acetyltransferase: BN940_00541, BN940_01506, BN940_08896, BN940_14231, BN940_14271.
  Acetyl-CoA => (S)-Malate. (S)-Malate + CoA <=> Acetyl-CoA + H2O + Glyoxylate (R00472, EC 2.3.3.9). Catalysed by malate synthase: BN940_01066.
  Acetate <=> Acetyl-CoA. Succinyl-CoA + Acetate <=> Acetyl-CoA + Succinate (R10343, EC 2.8.3.18). Catalysed by succinyl-CoA:acetate CoA-transferase: BN940_17006.
  Acetyl-CoA => Malonyl-CoA. ATP + Acetyl-CoA + HCO3- <=> ADP + Orthophosphate + Malonyl-CoA (R00742, EC 6.4.1.2). Catalysed by acetyl-CoA carboxylase, biotin carboxylase subunit: BN940_17746; acetyl-CoA carboxylase carboxyl transferase subunit alpha: BN940_04881; acetyl-CoA carboxylase carboxyl transferase subunit beta: BN940_05346; acetyl-CoA carboxylase biotin carboxyl carrier protein: BN940_17751.
  Acetyl-CoA => alpha-Isopropylmalate. alpha-Isopropylmalate + CoA <=> Acetyl-CoA + 3-Methyl-2-oxobutanoic acid + H2O (R01213, EC 2.3.3.13). Catalysed by 2-isopropylmalate synthase: BN940_01576.
  (R)-Lactate => Pyruvate. (R)-Lactate + 2 Ferricytochrome c <=> Pyruvate + 2 Ferrocytochrome c + 2 H+ (R00197, EC 1.1.2.4). Catalysed by D-lactate dehydrogenase (cytochrome): BN940_07451.
  Phosphoenolpyruvate => Pyruvate. Nucleoside triphosphate + Pyruvate <=> NDP + Phosphoenolpyruvate (R02320, EC 2.7.1.40). Catalysed by pyruvate kinase: BN940_01071, BN940_12231.
  (S)-Malate <=> Fumarate. (S)-Malate <=> Fumarate + H2O (R01082, EC 4.2.1.2). Catalysed by fumarate hydratase, class II: BN940_10326.
  (S)-Lactate => Pyruvate. (S)-Lactate + 2 Ferricytochrome c <=> Pyruvate + 2 Ferrocytochrome c + 2 H+ (R00196, EC 1.1.2.3). Catalysed by L-lactate dehydrogenase (cytochrome): BN940_04921, BN940_17311.
  Acetaldehyde <=> Acetyl-CoA. Acetaldehyde + CoA + NAD+ <=> Acetyl-CoA + NADH + H+ (R00228, EC 1.2.1.10). Catalysed by acetaldehyde/propanal dehydrogenase: BN940_14426.
  Acetaldehyde <=> Acetate. Acetaldehyde + NAD+ + H2O <=> Acetate + NADH + H+ (R00710, EC 1.2.1.3). Catalysed by aldehyde dehydrogenase (NAD+): BN940_01341; alcohol / (R,R)-butanediol / aldehyde dehydrogenase: BN940_10616.
  Acetaldehyde <=> Acetate. Acetaldehyde + NADP+ + H2O <=> Acetate + NADPH + H+ (R00711, EC 1.2.1.-). Catalysed by aldehyde dehydrogenase: BN940_08441.
  Ethanol <=> Acetaldehyde. Ethanol + NAD+ <=> Acetaldehyde + NADH + H+ (R00754, EC 1.1.1.1). Catalysed by S-(hydroxymethyl)glutathione dehydrogenase / alcohol dehydrogenase: BN940_16106; alcohol dehydrogenase, propanol-preferring: BN940_08446, BN940_10261; alcohol / (R,R)-butanediol / aldehyde dehydrogenase: BN940_10616.
  (R)-S-Lactoylglutathione => (R)-Lactate. (R)-S-Lactoylglutathione + H2O <=> Glutathione + (R)-Lactate (R01736, EC 3.1.2.6). Catalysed by hydroxyacylglutathione hydrolase: BN940_17566.
  (R)-Lactaldehyde <=> Methylglyoxal. (R)-Lactaldehyde + NAD+ <=> Methylglyoxal + NADH + H+ (R02527, EC 1.1.1.79). Catalysed by glyoxylate/hydroxypyruvate reductase: BN940_07521.
  (R)-S-Lactoylglutathione <=> Methylglyoxal. (R)-S-Lactoylglutathione <=> Glutathione + Methylglyoxal (R02530, EC 4.4.1.5). Catalysed by lactoylglutathione lyase: BN940_16541.

Compounds on the reference map, across all species
Pyruvate; Acetyl-CoA; Acetate; Oxaloacetate; Succinate; Formate; Thiamin diphosphate; Phosphoenolpyruvate; Malonyl-CoA; Acetaldehyde; Fumarate; (S)-Malate; (S)-Lactate; Acetyl phosphate; (R)-Lactate; Acetoacetyl-CoA; (S)-Lactaldehyde; Ethanol; Methylglyoxal; (R)-Lactaldehyde; (R)-2-Hydroxybutane-1,2,4-tricarboxylate; (R)-2-Ethylmalate; alpha-Isopropylmalate; Acetylenedicarboxylate; (R)-S-Lactoylglutathione; 2-Hydroxyethylenedicarboxylate; 2-(alpha-Hydroxyethyl)thiamine diphosphate; Acetyl adenylate; 2-Propylmalate; Enzyme N6-(lipoyl)lysine; Enzyme N6-(dihydrolipoyl)lysine; [Dihydrolipoyllysine-residue acetyltransferase] S-acetyldihydrolipoyllysine

Modules complete in this genome
  Phosphate acetyltransferase-acetate kinase pathway, acetyl-CoA => acetate (M00579)
  CAM (Crassulacean acid metabolism), dark (M00168)
  Pyruvate oxidation, pyruvate => acetyl-CoA (M00307)

Related pathways
  Glycolysis / Gluconeogenesis; Citrate cycle (TCA cycle); Fatty acid biosynthesis; Alanine, aspartate and glutamate metabolism; Glycine, serine and threonine metabolism; Valine, leucine and isoleucine biosynthesis; Lysine biosynthesis; Glyoxylate and dicarboxylate metabolism; Propanoate metabolism; Butanoate metabolism; Nicotinate and nicotinamide metabolism
